Organism: Methyloversatilis RAC08, genome GCF_001713355.1 (Betaproteobacteria); 3 of 5 orthologous groups of one pathway present.

- XapA, Purine nucleoside phosphorylase (COG0005; EC 2.4.2.1): BSY238_RS00910 (WP_069037488.1, 249 aa)
- Apt, Adenine/guanine phosphoribosyltransferases (COG0503; EC 2.4.2.7): BSY238_RS01730 (WP_069037637.1, 178 aa)
- HptA, Hypoxanthine-guanine phosphoribosyltransferase (COG0634; EC 2.4.2.8): BSY238_RS00930 (WP_069037492.1, 181 aa)
Not found in this genome: DeoD (COG0813), Hpt1 (COG2236)

Pathway or system: Purine salvage.
